# Sulfur relay system - Lactobacillus ultunensis
KEGG pathway luu04122
Organism: Lactobacillus ultunensis (Prokaryotes > Bacteria > Bacilli > Lactobacillus)
Derived from the reference map by orthology, which does not show that the pathway is active here.
Class: Genetic Information Processing > Folding, sorting and degradation

Ubiquitin and ubiquitin-like proteins (Ubls) are signalling messengers that control many cellular functions, such as cell proliferation, apoptosis, and DNA repair. It is suggested that Ub-protein modification evolved from prokaryotic sulfurtransfer systems. Molybdenum cofactor (Moco) and thiamin are sulfur-containing cofactors whose biosynthesis includes a key sulfur transfer step that uses unique sulfur carrier proteins, MoaD and ThiS. Ubiquitin, MoaD, and ThiS are all structurally related proteins whose C-termini are activated through adenylation by homologous E1-like enzymes. s2T biosynthesis may share similar chemistry with Moco and thiamin synthesis. In Saccharomyces cerevisiae, Urm1 and Uba4 function as part of a ubl protein conjugation system, though they have sequence homology to bacterial sulfur-transfer enzymes and the ability to function in sulfur transfer.

Interactions and regulation (reference wiring, genes placed by orthology):
- H4B44_07005 [iscS]/H4B44_07225 [iscS] activates H4B44_00180 [moeB].
- H4B44_07005 [iscS]/H4B44_07225 [iscS] activates thiI.

Genes:
- H4B44_07005: cysteine desulfurase [K04487; EC 2.8.1.7]
- H4B44_07225: cysteine desulfurase [K04487; EC 2.8.1.7]
- mnmA (H4B44_06995): tRNA 2-thiouridine(34) synthase MnmA [K00566; EC 2.8.1.13]
- H4B44_00180: HesA/MoeB/ThiF family protein [K21029; EC 2.7.7.80]
- thiI (H4B44_07220): tRNA 4-thiouridine(8) synthase ThiI [K03151; EC 2.8.1.4]
